Mannan Metabolism in Demequina aurantiaca NBRC 106265
Subsystem of EMBL GEMs Demequina aurantiaca NBRC 106265, a genome-scale metabolic model of Demequina aurantiaca NBRC 106265. It holds 6 reactions and 2 genes.
The model file names no subsystems; reactions are grouped by the subsystem or pathway that their identifiers have in BiGG, VMH, KEGG or MetaCyc, so a group may be only a fragment of its pathway.

- 149 H2O + Galactomannan (n=600 repeat units mannose, alpha-1,4 man) => 150 Galactomannan(n=4 repeat units mannose, alpha-1,4 man) in the extracellular space. Hydrolysis of galactomannan (extracellular), encoded by WP_084626749.1.
- 99 H2O + Galactomannan (n=600 repeat units mannose, alpha-1,4 man) => 100 Galactomannan(n=6 repeat units mannose, alpha-1,4 man) in the extracellular space. Hydrolysis of galactomannan (extracellular), encoded by WP_084626749.1.
- 124 H2O + Galactomannan (n=600 repeat units mannose, alpha-1,4 man) => 75 Galactomannan(n=4 repeat units mannose, alpha-1,4 man) + 50 Galactomannan(n=6 repeat units mannose, alpha-1,4 man) in the extracellular space. Hydrolysis of galactomannan (extracellular), encoded by WP_084626749.1.
- H2O + Mannotetraose => D-Mannose + Mannotriose (beta-1,4) in the cytosol. Mannase, encoded by WP_061965882.1.
- H2O + Mannotriose (beta-1,4) => D-Mannose + Mannobiose (beta-1,4) in the cytosol. Mannase, encoded by WP_061965882.1.
- H2O + Mannobiose (beta-1,4) => 2 D-Mannose in the cytosol. Mannase, encoded by WP_061965882.1.

Genes: WP_084626749.1, WP_061965882.1